FMN biosynthesis in Apostasia shenzhenica

Class: Cofactor biosynthesis. Proteins placed by automatic annotation (unreviewed entries).

Other members. Genes: AXF42_Ash020746 (A0A2I0APM7), AXF42_Ash018833 (A0A2I0B186)
